Organism: Tatumella ptyseos ATCC 33301. Proteins placed by automatic annotation (unreviewed entries).

Member: pyrroloquinoline-quinone synthase (EC 1.3.3.11). Genes: pqqC (GTPT_2319, A0A085JEX2)
  6-(2-amino-2-carboxyethyl)-7,8-dioxo-1,2,3,4,7,8-hexahydroquinoline-2,4-dicarboxylate + 3 O2 = pyrroloquinoline quinone + 2 H2O2 + 2 H2O + H(+) [RHEA:10692]
Member: PqqA peptide cyclase (EC 1.21.98.4). Genes: pqqE (GTPT_2317, A0A085JEX0)
  [PQQ precursor protein] + S-adenosyl-L-methionine = E-Y cross-linked-[PQQ precursor protein] + 5'-deoxyadenosine + L-methionine + H(+) [RHEA:56836]
Other members. Genes: GTPT_2316 (A0A085JEW9), pqqD (GTPT_2318, A0A085JEX1), pqqB (GTPT_2320, A0A085JEX3), pqqA (GTPT_2321, A0A085JEX4)

Pathway: pyrroloquinoline quinone biosynthesis (cofactor biosynthesis) in Tatumella ptyseos ATCC 33301.
